Tyrosine metabolism in Sutterella seckii
Subsystem of 1944635.3 (emmamglass/ProbioticsAndWomensHealth), a genome-scale metabolic model of Sutterella seckii. It holds 4 reactions and 3 genes.
The model file names no subsystems; reactions are grouped by the subsystem or pathway that their identifiers have in BiGG, VMH, KEGG or MetaCyc, so a group may be only a fragment of its pathway.
Gene identifiers with a prefix, such as sutk:FG381_10570, appear to be sequence matches in KEGG and can belong to other species.

1. 3-Fumarylpyruvate Fumarylhydrolase (rxn00801_c), EC 3.7.1.-, 3.7.1.20, 3.7.1.5
   3-Fumarylpyruvate + H2O → Pyruvate + H+ + Fumarate  (cytosol)
   Genes: sutk:FG381_10570

2. 3,4-Dihydroxyphenylglycolaldehyde Reductase (rxn38318_c), EC 1.1.1.1
   3,4-Dihydroxymandelaldehyde + NADH + H+ ⇌ 3,4-Dihydroxyphenylethyleneglycol + NAD  (cytosol)
   Genes: abut:Ami103574_05030

3. rxn02883 (rxn02883_c), EC 4.2.1.-
   2-Oxohept-3-enedioate + H2O ⇌ 2,4-Dihydroxyhept-2-enedioate  (cytosol)
   Genes: sutk:FG381_05155

4. 2,4-dihydroxyhept-2-enedioate hydro-lyase (rxn04706_c), EC 4.2.1.-
   2-Hydroxyhepta-2,4-dienedioate + H2O ⇌ 2,4-Dihydroxyhept-2-enedioate  (cytosol)
   Genes: sutk:FG381_05155

Genes: sutk:FG381_10570, abut:Ami103574_05030, sutk:FG381_05155